Organism: Brassica rapa
Source: MapMan bin assignment (PLAZA 5.0)

Genes assigned to this bin (3):
- BraA02t05573Z
- BraA09t37785Z
- BraA10t44030Z

MapMan bin: Multi-process regulation > RAM (Regulation of Ace2 and Morphogenesis) signalling > NDR-activator component (MOB1/2)
Identifier: 27.12.2
Parent bin: Multi-process regulation > RAM (Regulation of Ace2 and Morphogenesis) signalling
